Glycogen biosynthesis in Rheinheimera tangshanensis

Class: Glycan biosynthesis. Proteins placed by automatic annotation (unreviewed entries).

Member: glucose-1-phosphate adenylyltransferase (EC 2.7.7.27). Genes: glgC (FU839_09870, A0A5C8LWL0)
  alpha-D-glucose 1-phosphate + ATP + H(+) = ADP-alpha-D-glucose + diphosphate [RHEA:12120]
Member: starch synthase (EC 2.4.1.21). Genes: glgA (FU839_09865, A0A5C8LXB9)
  [(1->4)-alpha-D-glucosyl](n) + ADP-alpha-D-glucose = [(1->4)-alpha-D-glucosyl](n+1) + ADP + H(+) [RHEA:18189]
Other members. Genes: glgB (FU839_12915, A0A5C8LUI5)
